Butanoate metabolism in Lactobacillus gasseri ERR1203930
Subsystem of AGORA2 Lactobacillus gasseri ERR1203930, a genome-scale metabolic model of Lactobacillus gasseri ERR1203930, version 2.01. It holds 3 reactions and 3 genes.
Reactions are grouped by the subsystem they have in other AGORA2 strains.

- (S)-2-Acetolactate + proton → (R)-Acetoin + Carbon dioxide in the cytoplasm. acetolactate decarboxylase (EC 4.1.1.5), encoded by ERR1203930.contigs.RAST.CDS.470.
- (S,S)-2,3-Butanediol + Nicotinamide adenine dinucleotide ⇌ (S)-Acetoin + proton + Nicotinamide adenine dinucleotide - reduced in the cytoplasm. (S,S)-Butane-2,3-diol:NAD+ oxidoreductase (EC 1.1.1.76), encoded by ERR1203930.contigs.RAST.CDS.127.
- Water + Nicotinamide adenine dinucleotide + Succinic semialdehyde ⇌ 2 proton + Nicotinamide adenine dinucleotide - reduced + Succinate in the cytoplasm. succinate-semialdehyde dehydrogenase (NAD), reversible (EC 1.2.1.16, 1.2.1.24), encoded by ERR1203930.contigs.RAST.CDS.282.